Organism: Lacrimispora algidixylanolytica. Proteins placed by automatic annotation (unreviewed entries).

Sub-pathway: D-glyceraldehyde 3-phosphate and glycerone phosphate from D-glucose
Step 2 of 4: glucose-6-phosphate isomerase (EC 5.3.1.9). Genes: pgi (BET01_16670, A0A419T5Q9)
  alpha-D-glucose 6-phosphate = beta-D-fructose 6-phosphate [RHEA:11816]
Step 3 of 4: diphosphate--fructose-6-phosphate 1-phosphotransferase (EC 2.7.1.90). Genes: pfp (BET01_10410, A0A419STP3)
  beta-D-fructose 6-phosphate + diphosphate = beta-D-fructose 1,6-bisphosphate + phosphate + H(+) [RHEA:13613]
Step 3 of 4: 6-phosphofructokinase (EC 2.7.1.11). Genes: pfkA (BET01_06925, A0A419SYH8), pfkA (BET01_16190, A0A419T5Q6)
  beta-D-fructose 6-phosphate + ATP = beta-D-fructose 1,6-bisphosphate + ADP + H(+) [RHEA:16109]

Sub-pathway: D-glyceraldehyde 3-phosphate from glycerone phosphate
Step 1 of 1: triose-phosphate isomerase (EC 5.3.1.1). Genes: tpiA (BET01_17985, A0A419T3P8)
  D-glyceraldehyde 3-phosphate = dihydroxyacetone phosphate [RHEA:18585]

Sub-pathway: pyruvate from D-glyceraldehyde 3-phosphate
Step 2 of 5: phosphoglycerate kinase (EC 2.7.2.3). Genes: pgk (BET01_17990, A0A419T474)
  (2R)-3-phosphoglycerate + ATP = (2R)-3-phospho-glyceroyl phosphate + ADP [RHEA:14801]
Step 3 of 5: phosphoglycerate mutase (2,3-diphosphoglycerate-dependent) (EC 5.4.2.11); phosphoglycerate mutase (2,3-diphosphoglycerate-independent) (EC 5.4.2.12). Genes: gpmI (BET01_17980, A0A419T427)
  (2R)-2-phosphoglycerate = (2R)-3-phosphoglycerate [RHEA:15901]
Step 4 of 5: phosphopyruvate hydratase (EC 4.2.1.11). Genes: BET01_11270 (A0A419SS89), eno (BET01_20435, A0A419T1S9)
  (2R)-2-phosphoglycerate = phosphoenolpyruvate + H2O [RHEA:10164]
Step 5 of 5: pyruvate kinase (EC 2.7.1.40). Genes: BET01_15965 (A0A419T674)
  pyruvate + ATP = phosphoenolpyruvate + ADP + H(+) [RHEA:18157]

Pathway: glycolysis (carbohydrate degradation) in Lacrimispora algidixylanolytica.
